L-methionine biosynthesis via de novo pathway in Ligilactobacillus agilis DSM 20509

Class: Amino-acid biosynthesis. Proteins placed by automatic annotation (unreviewed entries).

Sub-pathway: L-homoserine from L-aspartate
Step 1 of 3: aspartate kinase (EC 2.7.2.4). Genes: FC14_GL001587 (A0A0R2AC48), FC14_GL001590 (A0A0R2AKA8)
  L-aspartate + ATP = 4-phospho-L-aspartate + ADP [RHEA:23776]
Step 3 of 3: homoserine dehydrogenase (EC 1.1.1.3). Genes: FC14_GL000241 (A0A0R2AIX3)
  L-homoserine + NADP(+) = L-aspartate 4-semialdehyde + NADPH + H(+) [RHEA:15761]

Sub-pathway: O-acetyl-L-homoserine from L-homoserine
Step 1 of 1: homoserine O-acetyltransferase (EC 2.3.1.31). Genes: metAA (FC14_GL000194, A0A0R2AG02)
  L-homoserine + acetyl-CoA = O-acetyl-L-homoserine + CoA [RHEA:13701]
